A KEGG organism pathway
Organism: Pedobacter cryoconitis (Prokaryotes > Bacteria > Bacteroidota > Pedobacter)
Derived from the reference map by orthology, which does not show that the pathway is active here.

Reactions
  L-Glutamate => gamma-L-Glutamyl-L-cysteine. ATP + L-Glutamate + L-Cysteine <=> ADP + Orthophosphate + gamma-L-Glutamyl-L-cysteine (R00894, EC 6.3.2.2). Catalysed by glutamate---cysteine ligase / carboxylate-amine ligase: AY601_4474.
  Glutathione => Glutathione disulfide. Hydrogen peroxide + 2 Glutathione <=> Glutathione disulfide + 2 H2O (R00274, EC 1.11.1.9). Catalysed by glutathione peroxidase: AY601_1324, AY601_3281.
  Glutathione => Cys-Gly + L-Glutamate. Glutathione + H2O <=> Cys-Gly + L-Glutamate (R00494, EC 3.4.19.13). Catalysed by gamma-glutamyltranspeptidase / glutathione hydrolase: AY601_0985, AY601_3566.
  Cys-Gly => Glycine + L-Cysteine. Cys-Gly + H2O <=> L-Cysteine + Glycine (R00899, EC 3.4.11.2, 3.4.13.-). Catalysed by aminopeptidase N: AY601_0756, AY601_0833; dipeptidase D: AY601_2401.
  Glutathione + L-Amino acid => (5-L-Glutamyl)-L-amino acid + Cys-Gly. Glutathione + L-Amino acid <=> Cys-Gly + (5-L-Glutamyl)-L-amino acid (R01262, EC 2.3.2.2). Catalysed by gamma-glutamyltranspeptidase / glutathione hydrolase: AY601_0985, AY601_3566.
  R-S-Glutathione => R-S-Cysteinylglycine + L-Glutamate. R-S-Glutathione + H2O <=> R-S-Cysteinylglycine + L-Glutamate (R03916, EC 2.3.2.2). Catalysed by gamma-glutamyltranspeptidase / glutathione hydrolase: AY601_0985, AY601_3566.
  R-S-Cysteinylglycine => S-Substituted L-cysteine + Glycine. R-S-Cysteinylglycine + H2O <=> S-Substituted L-cysteine + Glycine (R04951, EC 3.4.11.2, 3.4.13.-). Catalysed by aminopeptidase N: AY601_0756, AY601_0833; dipeptidase D: AY601_2401.
  NADP+ => NADPH. Isocitrate + NADP+ <=> 2-Oxoglutarate + CO2 + NADPH + H+ (R00267, EC 1.1.1.42). Catalysed by isocitrate dehydrogenase: AY601_3509.
  NADP+ => NADPH. 6-Phospho-D-gluconate + NADP+ <=> D-Ribulose 5-phosphate + CO2 + NADPH + H+ (R01528, EC 1.1.1.44). Catalysed by 6-phosphogluconate dehydrogenase: AY601_2485.
  NADP+ => NADPH. beta-D-Glucose 6-phosphate + NADP+ <=> D-Glucono-1,5-lactone 6-phosphate + NADPH + H+ (R02736, EC 1.1.1.363, 1.1.1.49). Catalysed by glucose-6-phosphate 1-dehydrogenase: AY601_2486.

Other genes on the map
  [EC:3.4.13.-]

This pathway is Glutathione metabolism - Pedobacter cryoconitis.
KEGG pathway pcm00480
Class: Metabolism > Metabolism of other amino acids
